Mismatch repair - Curtobacterium pomorum
KEGG pathway cpom03430
Organism: Curtobacterium pomorum (Prokaryotes > Bacteria > Actinomycetota > Curtobacterium)
Derived from the reference map by orthology, which does not show that the pathway is active here.
Only part of this genome's gene assignments is listed here.
Class: Genetic Information Processing > Replication and repair

[Genes]
- dnaE (ACGH48_08110): DNA polymerase III subunit alpha [K02337; EC 2.7.7.7]
- dnaN (ACGH48_00010): DNA polymerase III subunit beta [K02338; EC 2.7.7.7]
- xseA (ACGH48_04760): exodeoxyribonuclease VII large subunit [K03601; EC 3.1.11.6]
